Organism: Fragaria vesca
Source: MapMan bin assignment (PLAZA 5.0)

Genes assigned to this bin (11):
FvH4_1g21320, FvH4_2g25190, FvH4_3g14460, FvH4_3g14470, FvH4_3g14600, FvH4_3g14620, FvH4_3g14630, FvH4_3g40491, FvH4_4g36102, FvH4_4g36104, FvH4_5g33001

MapMan bin: External stimuli response > pathogen > defense mechanisms > defensin activities > defensin (PDF2)
Identifier: 26.9.3.2.2
Parent bin: External stimuli response > pathogen > defense mechanisms > defensin activities
